A KEGG organism pathway
Organism: Dehalococcoides sp. UCH007 (Prokaryotes > Bacteria > Chloroflexota > Dehalococcoides)
Genes are placed on KEGG's reference pathway by orthology. The organism may not use every step.

## Genes
  glyA (UCH007_03680): serine hydroxymethyltransferase [K00600; EC 2.1.2.1]
  thyA (UCH007_06850): thymidylate synthase [K00560; EC 2.1.1.45]

Name of this pathway: Folate transport and metabolism - Dehalococcoides sp. UCH007
KEGG pathway duc04981
Class: Organismal Systems > Digestive system
